NAD(+) biosynthesis in Brachybacterium alimentarium

Class: Cofactor biosynthesis. Proteins placed by automatic annotation (unreviewed entries).

Sub-pathway: nicotinate D-ribonucleotide from nicotinate
Step 1 of 1: nicotinate phosphoribosyltransferase (EC 6.3.4.21). Genes: CIK66_10370 (A0A2A3YIZ3)
  5-phospho-alpha-D-ribose 1-diphosphate + nicotinate + ATP + H2O = nicotinate beta-D-ribonucleotide + ADP + phosphate + diphosphate [RHEA:36163]

Sub-pathway: quinolinate from iminoaspartate
Step 1 of 1: quinolinate synthase (EC 2.5.1.72). Genes: nadA (CIK66_01810, A0A2A3YMN0)
  iminosuccinate + dihydroxyacetone phosphate = quinolinate + phosphate + 2 H2O + H(+) [RHEA:25888]

Sub-pathway: nicotinate D-ribonucleotide from quinolinate
Step 1 of 1: nicotinate-nucleotide diphosphorylase (carboxylating) (EC 2.4.2.19). Genes: CIK66_01825 (A0A2A3YML8)
  nicotinate beta-D-ribonucleotide + CO2 + diphosphate = quinolinate + 5-phospho-alpha-D-ribose 1-diphosphate + 2 H(+) [RHEA:12733]

Sub-pathway: deamido-NAD(+) from nicotinate D-ribonucleotide
Step 1 of 1: nicotinate-nucleotide adenylyltransferase (EC 2.7.7.18). Genes: nadD (CIK66_11580, A0A2A3YI82)
  nicotinate beta-D-ribonucleotide + ATP + H(+) = deamido-NAD(+) + diphosphate [RHEA:22860]

Sub-pathway: NAD(+) from deamido-NAD(+) (L-Gln route)
Step 1 of 1: NAD(+) synthase (glutamine-hydrolyzing) (EC 6.3.5.1). Genes: nadE (CIK66_13040, A0A2A3YGM4)
  deamido-NAD(+) + L-glutamine + ATP + H2O = L-glutamate + AMP + diphosphate + NAD(+) + H(+) [RHEA:24384]
